Pathway: Bacterial chemotaxis - Rhizobium laguerreae
KEGG pathway rlw02030
Organism: Rhizobium laguerreae (Prokaryotes > Bacteria > Alphaproteobacteria > Rhizobium)
The steps and any description are KEGG's general ones. This genome's genes are matched to them by orthology.
Class: Cellular Processes > Cell motility

Interactions and regulation (reference wiring, genes placed by orthology):
RlegWSM1455_18035 [cheA]/RlegWSM1455_01555 [cheA] activates cheY1 group (cheY1, RlegWSM1455_16795 [cheY], RlegWSM1455_18040 [cheY], RlegWSM1455_01575 [cheY]) and cheB/RlegWSM1455_18000 [cheB] by phosphorylation.
cheB/RlegWSM1455_18000 [cheB] activates and inhibits RlegWSM1455_17770 [mcp] group (RlegWSM1455_17770 [mcp], RlegWSM1455_18015 [mcp], RlegWSM1455_18020 [mcp], RlegWSM1455_18025 [mcp], RlegWSM1455_24205 [mcp], RlegWSM1455_28635 [mcp], RlegWSM1455_00425 [mcp], RlegWSM1455_00990 [mcp], RlegWSM1455_01540 [mcp], RlegWSM1455_01905 [mcp], RlegWSM1455_01910 [mcp], RlegWSM1455_33935 [mcp], RlegWSM1455_02760 [mcp], RlegWSM1455_02870 [mcp], RlegWSM1455_03300 [mcp], RlegWSM1455_04670 [mcp], RlegWSM1455_05135 [mcp], RlegWSM1455_11150 [mcp], RlegWSM1455_12450 [mcp], RlegWSM1455_25305 [tsr]) by demethylation.
RlegWSM1455_17770 [mcp] group activates the complex of RlegWSM1455_14285 [cheW] group (RlegWSM1455_14285 [cheW], RlegWSM1455_18010 [cheW], RlegWSM1455_18030 [cheW], RlegWSM1455_19800 [cheW], RlegWSM1455_01560 [cheW]) + RlegWSM1455_18035 [cheA]/RlegWSM1455_01555 [cheA].
cheY1 group acts indirectly on the complex of fliN + RlegWSM1455_01625 [fliM] + fliG.
The complex of fliN + RlegWSM1455_01625 [fliM] + fliG acts indirectly on the complex of motA + RlegWSM1455_17975 [motB]/RlegWSM1455_01730 [motB].
cheD activates RlegWSM1455_17770 [mcp] group.
cheR/RlegWSM1455_18005 [cheR] activates and inhibits RlegWSM1455_17770 [mcp] group by methylation.
RlegWSM1455_01545 [cheX] inhibits cheY1 group by dephosphorylation.
fliN inhibits cheY1 group by dephosphorylation.
D-Ribose activates RlegWSM1455_17200 [rbsB] group (RlegWSM1455_17200 [rbsB], RlegWSM1455_18720 [rbsB], RlegWSM1455_25090 [rbsB], RlegWSM1455_29000 [rbsB], RlegWSM1455_31825 [rbsB], RlegWSM1455_32480 [rbsB], RlegWSM1455_00775 [rbsB], RlegWSM1455_01295 [rbsB], RlegWSM1455_33900 [rbsB], RlegWSM1455_33975 [rbsB], RlegWSM1455_02530 [rbsB], RlegWSM1455_08130 [rbsB], RlegWSM1455_09950 [rbsB], RlegWSM1455_11345 [rbsB]).
Dipeptide activates RlegWSM1455_02035 [dppA].
Serine activates RlegWSM1455_25305 [tsr].
RlegWSM1455_25305 [tsr] activates the complex of RlegWSM1455_14285 [cheW] group + RlegWSM1455_18035 [cheA]/RlegWSM1455_01555 [cheA].

Genes:
RlegWSM1455_17770: methyl-accepting chemotaxis protein [K03406]
RlegWSM1455_18015: methyl-accepting chemotaxis protein [K03406]
RlegWSM1455_18020: methyl-accepting chemotaxis protein [K03406]
RlegWSM1455_18025: methyl-accepting chemotaxis protein [K03406]
RlegWSM1455_24205: methyl-accepting chemotaxis protein [K03406]
RlegWSM1455_28635: methyl-accepting chemotaxis protein [K03406]
RlegWSM1455_00425: methyl-accepting chemotaxis protein [K03406]
RlegWSM1455_00990: methyl-accepting chemotaxis protein [K03406]
RlegWSM1455_01540: globin-coupled sensor protein [K03406]
RlegWSM1455_01905: methyl-accepting chemotaxis protein [K03406]
RlegWSM1455_01910: methyl-accepting chemotaxis protein [K03406]
RlegWSM1455_33935: methyl-accepting chemotaxis protein [K03406]
RlegWSM1455_02760: methyl-accepting chemotaxis protein [K03406]
RlegWSM1455_02870: methyl-accepting chemotaxis protein [K03406]
RlegWSM1455_03300: methyl-accepting chemotaxis protein [K03406]
RlegWSM1455_04670: PAS domain-containing methyl-accepting chemotaxis protein [K03406]
RlegWSM1455_05135: methyl-accepting chemotaxis protein [K03406]
RlegWSM1455_11150: HAMP domain-containing methyl-accepting chemotaxis protein [K03406]
RlegWSM1455_12450: methyl-accepting chemotaxis protein [K03406]
RlegWSM1455_25305: methyl-accepting chemotaxis protein [K05874]
RlegWSM1455_17200: substrate-binding domain-containing protein [K10439]
RlegWSM1455_18720: substrate-binding domain-containing protein [K10439]
RlegWSM1455_25090: ABC transporter substrate-binding protein [K10439]
RlegWSM1455_29000: substrate-binding domain-containing protein [K10439]
RlegWSM1455_31825: sugar ABC transporter substrate-binding protein [K10439]
RlegWSM1455_32480: substrate-binding domain-containing protein [K10439]
RlegWSM1455_00775: ABC transporter substrate-binding protein [K10439]
RlegWSM1455_01295: sugar ABC transporter substrate-binding protein [K10439]
RlegWSM1455_33900: substrate-binding domain-containing protein [K10439]
RlegWSM1455_33975: ABC transporter substrate-binding protein [K10439]
RlegWSM1455_02530: sugar ABC transporter substrate-binding protein [K10439]
RlegWSM1455_08130: ABC transporter substrate-binding protein [K10439]
RlegWSM1455_09950: sugar-binding protein [K10439]
RlegWSM1455_11345: sugar ABC transporter substrate-binding protein [K10439]
RlegWSM1455_02035: ABC transporter substrate-binding protein [K12368]
RlegWSM1455_18035: chemotaxis protein CheA [K03407; EC 2.7.13.3]
RlegWSM1455_01555: chemotaxis protein CheA [K03407; EC 2.7.13.3]
RlegWSM1455_14285: chemotaxis protein CheW [K03408]
RlegWSM1455_18010: chemotaxis protein CheW [K03408]
RlegWSM1455_18030: chemotaxis protein CheW [K03408]
RlegWSM1455_19800: chemotaxis protein CheW [K03408]
RlegWSM1455_01560: chemotaxis protein CheW [K03408]
RlegWSM1455_16795: response regulator [K03413]
RlegWSM1455_18040: response regulator [K03413]
cheY1 (RlegWSM1455_01550): chemotaxis response regulator CheY1 [K03413]
RlegWSM1455_01575: response regulator [K03413]
RlegWSM1455_01545: STAS domain-containing protein [K03409]
RlegWSM1455_18000: chemotaxis response regulator protein-glutamate methylesterase [K03412; EC 3.1.1.61, 3.5.1.44]
cheB (RlegWSM1455_01570): protein-glutamate O-methylesterase CheB [K03412; EC 3.1.1.61, 3.5.1.44]
cheD (RlegWSM1455_01580): chemoreceptor glutamine deamidase CheD [K03411; EC 3.5.1.44]
RlegWSM1455_18005: chemotaxis protein CheR [K00575; EC 2.1.1.80]
cheR (RlegWSM1455_01565): protein-glutamate O-methyltransferase CheR [K00575; EC 2.1.1.80]
fliG (RlegWSM1455_01615): flagellar motor switch protein FliG [K02410]
RlegWSM1455_01625: FliM/FliN family flagellar motor switch protein [K02416]
fliN (RlegWSM1455_01620): flagellar motor switch protein FliN [K02417]
motA (RlegWSM1455_01630): flagellar motor stator protein MotA [K02556]
RlegWSM1455_17975: peptidoglycan -binding protein [K02557]
RlegWSM1455_01730: MotB family protein [K02557]
